GMP biosynthesis in Prevotella veroralis F0319

Class: Purine metabolism. Proteins placed by automatic annotation (unreviewed entries).

Sub-pathway: GMP from XMP (L-Gln route)
Step 1 of 1: GMP synthase (glutamine-hydrolyzing) (EC 6.3.5.2). Genes: guaA (HMPREF0973_01678, C9MPX9)
  XMP + L-glutamine + ATP + H2O = GMP + L-glutamate + AMP + diphosphate + 2 H(+) [RHEA:11680]
